Lanosterol biosynthesis in Carex littledalei

Class: Terpene metabolism. Proteins placed by automatic annotation (unreviewed entries).

Sub-pathway: lanosterol from farnesyl diphosphate
Step 1 of 3: squalene synthase (EC 2.5.1.21). Genes: FCM35_KLT05543 (A0A833R042)
  2 (2E,6E)-farnesyl diphosphate + NADH + H(+) = squalene + 2 diphosphate + NAD(+) [RHEA:32299]
  2 (2E,6E)-farnesyl diphosphate + NADPH + H(+) = squalene + 2 diphosphate + NADP(+) [RHEA:32295]
Step 2 of 3: squalene monooxygenase (EC 1.14.14.17). Genes: FCM35_KLT04346 (A0A833R1C0)
  squalene + reduced [NADPH--hemoprotein reductase] + O2 = (S)-2,3-epoxysqualene + oxidized [NADPH--hemoprotein reductase] + H2O + H(+) [RHEA:25282]
